Organism: Zea mays CML322
Source: MaizeGDB_E2P2_CML322 E2P2 pathway table (computationally predicted pathway/genome database)

Steps:
1. UDP-α-D-glucose + cellulose => cellulose + UDP (EC 2.4.1.12)
   enzyme: cellulose synthase (UDP-forming), encoded by Zm00025ab002680, Zm00025ab048320, Zm00025ab049990, Zm00025ab063310, Zm00025ab064160, Zm00025ab065470, Zm00025ab070470, Zm00025ab085040, Zm00025ab098610, Zm00025ab100050, Zm00025ab100270, Zm00025ab102890, Zm00025ab126090, Zm00025ab144860, Zm00025ab158980, Zm00025ab192540, Zm00025ab200830, Zm00025ab256390, Zm00025ab260680, Zm00025ab263710, Zm00025ab288060, Zm00025ab288130, Zm00025ab294100, Zm00025ab313950, Zm00025ab315380, Zm00025ab316970, Zm00025ab325160, Zm00025ab328240, Zm00025ab336090, Zm00025ab356810, Zm00025ab358420, Zm00025ab358720, Zm00025ab378710, Zm00025ab384830, Zm00025ab397920, Zm00025ab400450, Zm00025ab402640, Zm00025ab404670, Zm00025ab415650, Zm00025ab422580, Zm00025ab435140, Zm00025ab449870, Zm00025ab449880, Zm00025ab456030, Zm00025ab458570

Genes (45): Zm00025ab002680, Zm00025ab048320, Zm00025ab049990, Zm00025ab063310, Zm00025ab064160, Zm00025ab065470, Zm00025ab070470, Zm00025ab085040, Zm00025ab098610, Zm00025ab100050, Zm00025ab100270, Zm00025ab102890, Zm00025ab126090, Zm00025ab144860, Zm00025ab158980, Zm00025ab192540, Zm00025ab200830, Zm00025ab256390, Zm00025ab260680, Zm00025ab263710, Zm00025ab288060, Zm00025ab288130, Zm00025ab294100, Zm00025ab313950, Zm00025ab315380, Zm00025ab316970, Zm00025ab325160, Zm00025ab328240, Zm00025ab336090, Zm00025ab356810, Zm00025ab358420, Zm00025ab358720, Zm00025ab378710, Zm00025ab384830, Zm00025ab397920, Zm00025ab400450, Zm00025ab402640, Zm00025ab404670, Zm00025ab415650, Zm00025ab422580, Zm00025ab435140, Zm00025ab449870, Zm00025ab449880, Zm00025ab456030, Zm00025ab458570

The pathway described above is: cellulose biosynthesis

Identifier: PWY-1001
Pathway class: Primary Cell Wall; Polysaccharide Biosynthesis; Secondary Cell Wall
Evidence in the reference record: experimental

Summary (from the reference record of this pathway):
Cellulose is present universally in the cell walls of plants. It accounts for about 20% (by weight) of the primary cell walls and about 50% of the secondary cell walls. The primary structure of cellulose is a linear array of D-glucose joined by beta (1,4) glycosyl linkage. The biosynthesis of cellulose is catalyzed by the cellulose synthase enzyme complex which is visualized as rosettes located in the plasma membrane. It is proposed that each rosette is composed of six subunits, and each rosette subunit in turn is composed of 6 cellulose synthases. Each individual cellulose synthase catalyzes the formation of one glucan chain which then associates with neighbor chains of the same rosette to form cellulose microfibrils [PMID 12514238]. In Arabidopsis, at least six cellulose synthase genes were shown to be required in cellulose synthesis. CesA1, CesA3, and CesA6 are involved in cellulose biosynthesis in the primary walls. CesA4, CesA7, and CesA8 are involved in cellulose synthesis in the secondary walls. Mutant and mutant complementation analysis indicate that these isoforms of cellulose synthase are not functionally redundant. UDP-glucose channeled from sucrose degradation is the substrate for cellulose synthesis. It was hypothesized that cellulose synthesis needs a primer. Recent work in cotton has shown that sitosterol-beta-glucose can serve as a primer. UDP-glucose can be used to form sterol cellodextrins from sitosterol-beta-glucose, presumably catalyzed by a cellulose synthase [PMID 11778054]. In addition to cellulose synthase, endo-1,4-beta-glucanase is also required in cellulose biosynthesis. It is possibly involved in trimming off defective glucans from the growing microfibrils, or cleaving off the sitosterol-beta-glucose primer from the growing glucan chains [PMID 11351091].
